Organism: Rattus norvegicus

Receptors in cell-cell communication lists:
- Ptprd: listed by ConnectomeDB2025; inferred from the human pair; PMID 22357843, 25908590

Ligand: Il1rap
Protein name: Interleukin-1 receptor accessory protein